A KEGG organism pathway
Organism: Pseudomonas azotoformans (Prokaryotes > Bacteria > other Gammaproteobacteria > Pseudomonas)
Derived from the reference map by orthology, which does not show that the pathway is active here.

## Reaction sequence 1
(1) 3-Phospho-D-glycerate => 3-Phosphonooxypyruvate. 3-Phospho-D-glycerate + NAD+ <=> 3-Phosphonooxypyruvate + NADH + H+ (R01513, EC 1.1.1.95). Catalysed by D-3-phosphoglycerate dehydrogenase / 2-oxoglutarate reductase: AYR47_05330.
(2) 3-Phosphonooxypyruvate => O-Phospho-L-serine. O-Phospho-L-serine + 2-Oxoglutarate <=> 3-Phosphonooxypyruvate + L-Glutamate (R04173, EC 2.6.1.52). Catalysed by phosphoserine aminotransferase: AYR47_15370.
(3) O-Phospho-L-serine => L-Serine. O-Phospho-L-serine + H2O <=> L-Serine + Orthophosphate (R00582, EC 3.1.3.3). Catalysed by phosphoserine phosphatase: AYR47_09715; phosphoserine / homoserine phosphotransferase: thrH (AYR47_29975).

## Reaction sequence 2 (genes listed for only part of it)
(1) Glycine => L-Serine. 5,10-Methylenetetrahydrofolate + Glycine + H2O <=> Tetrahydrofolate + L-Serine (R00945, EC 2.1.2.1). Catalysed by glycine hydroxymethyltransferase: glyA (AYR47_02735), glyA (AYR47_04430).
(2) L-Serine => Hydroxypyruvate. Reaction R00588. No gene is listed for this step.
(3) Hydroxypyruvate => D-Glycerate. D-Glycerate + NAD+ <=> Hydroxypyruvate + NADH + H+ (R01388, EC 1.1.1.29). Catalysed by glycerate dehydrogenase: AYR47_11890, AYR47_18225.
(4) D-Glycerate => 2-Phospho-D-glycerate. D-Glycerate + ATP <=> 2-Phospho-D-glycerate + ADP (R08572, EC 2.7.1.165). Catalysed by glycerate 2-kinase: AYR47_16150.
(5) 2-Phospho-D-glycerate <=> Phosphoenolpyruvate. 2-Phospho-D-glycerate <=> Phosphoenolpyruvate + H2O (R00658, EC 4.2.1.11). Catalysed by enolase 1/2/3: eno (AYR47_13655).
(6) Phosphoenolpyruvate => Oxaloacetate. Orthophosphate + Oxaloacetate <=> H2O + Phosphoenolpyruvate + CO2 (R00345, EC 4.1.1.31). Catalysed by phosphoenolpyruvate carboxylase: AYR47_13405.
(7) Oxaloacetate => (S)-Malate. Reaction R00342. No gene is listed for this step.
(8) (S)-Malate => L-Malyl-CoA. Reaction R01256. No gene is listed for this step.
(9) L-Malyl-CoA => Glyoxylate. Reaction R00473. No gene is listed for this step.
(10) Glyoxylate => Glycine. Reaction R00588. No gene is listed for this step.

## Reaction sequence 3 (genes listed for only part of it)
(1) Formaldehyde => Glycerone. Reaction R01440. No gene is listed for this step.
(2) Glycerone => Glycerone phosphate. Reaction R01011. No gene is listed for this step.
(3) Glycerone phosphate <=> D-Fructose 1,6-bisphosphate. D-Fructose 1,6-bisphosphate <=> Glycerone phosphate + D-Glyceraldehyde 3-phosphate (R01068, EC 4.1.2.13). Catalysed by fructose-bisphosphate aldolase, class II: AYR47_04680.
(4) D-Fructose 1,6-bisphosphate => D-Fructose 6-phosphate. D-Fructose 1,6-bisphosphate + H2O <=> D-Fructose 6-phosphate + Orthophosphate (R00762, EC 3.1.3.11). Catalysed by fructose-1,6-bisphosphatase I: AYR47_08905.

## Further reactions
Acetyl phosphate <=> Acetyl-CoA. Acetyl-CoA + Orthophosphate <=> CoA + Acetyl phosphate (R00230, EC 2.3.1.8). Catalysed by phosphate acetyltransferase: AYR47_11095.
Acetate <=> Acetyl-CoA. ATP + Acetate + CoA <=> AMP + Diphosphate + Acetyl-CoA (R00235, EC 6.2.1.1). Catalysed by acetyl-CoA synthetase: AYR47_02115, AYR47_18355, AYR47_30625.
L-Serine => 5,10-Methylenetetrahydromethanopterin. L-Serine + 5,6,7,8-Tetrahydromethanopterin <=> 5,10-Methylenetetrahydromethanopterin + Glycine + H2O (R09099, EC 2.1.2.1). Catalysed by glycine hydroxymethyltransferase: glyA.
2-Phospho-D-glycerate <=> 3-Phospho-D-glycerate (R01518, EC 5.4.2.12). Catalysed by 2,3-bisphosphoglycerate-independent phosphoglycerate mutase: AYR47_08820.
Pyruvate => Phosphoenolpyruvate. ATP + Pyruvate + H2O <=> AMP + Phosphoenolpyruvate + Orthophosphate (R00199, EC 2.7.9.2). Catalysed by pyruvate, water dikinase: AYR47_29885.
Formaldehyde => Formate. Formaldehyde + NAD+ + H2O <=> Formate + NADH + H+ (R00604, EC 1.2.1.46). Catalysed by glutathione-independent formaldehyde dehydrogenase: AYR47_04400.
S-(Hydroxymethyl)glutathione => S-Formylglutathione. S-(Hydroxymethyl)glutathione + NAD+ <=> S-Formylglutathione + NADH + H+ (R06983, EC 1.1.1.284). Catalysed by S-(hydroxymethyl)glutathione dehydrogenase / alcohol dehydrogenase: AYR47_13675.
S-Formylglutathione => Formate. S-Formylglutathione + H2O <=> Formate + Glutathione (R00527, EC 3.1.2.12). Catalysed by S-formylglutathione hydrolase: AYR47_13680.
5,6,7,8-Tetrahydromethanopterin + Formaldehyde => 5,10-Methylenetetrahydromethanopterin. 5,6,7,8-Tetrahydromethanopterin + Formaldehyde <=> 5,10-Methylenetetrahydromethanopterin + H2O (R08058, EC 4.2.1.147). Catalysed by 5,6,7,8-tetrahydromethanopterin hydro-lyase: AYR47_21265.

This pathway is Methane metabolism - Pseudomonas azotoformans.
KEGG pathway pazo00680
Class: Metabolism > Energy metabolism

Methane is metabolized principally by methanotrophs and methanogens in the global carbon cycle. Methanotrophs consume methane as the only source of carbon, while methanogens produce methane as a metabolic byproduct. Methylotrophs, which are microorganisms that can obtain energy for growth by oxidizing one-carbon compounds, such as methanol and methane, are situated between methanotrophs and methanogens. Methanogens can obtain energy for growth by converting a limited number of substrates to methane under anaerobic conditions. Three types of methanogenic pathways are known: CO2 to methane, methanol to methane, and acetate to methane. Methanogens use 2-mercaptoethanesulfonate (CoM; coenzyme M) as the terminal methyl carrier in methanogenesis and have four enzymes for CoM biosynthesis. Coenzyme B-Coenzyme M heterodisulfide reductase (Hdr), requiring for the final reaction steps of methanogenic pathway, is divided into two types: cytoplasmic HdrABC in most methanogens and membrane-bound HdrED in Methanosarcina species. In methanotrophs and methyltrophs methane is oxidized to form formaldehyde, which is at the diverging point for further oxidation to CO2 for energy source and assimilation for biosynthesis. There are three pathways that convert formaldehyde to C2 or C3 compounds: serine pathway, ribulose monophosphate pathway, and xylulose monophosphate pathway. The first two pathways are found in prokaryotes and the third is found in yeast. As a special case of methylotrophs, various amines can be used as carbon sources in trimethylamine metabolism.

## Modules complete in this genome
Serine biosynthesis, glycerate-3P => serine (M00020)
